Organism: Halolactibacillus alkaliphilus. Proteins placed by automatic annotation (unreviewed entries).

Other members. Genes: HAL01_07680 (A0A511X026), mvaK1 (HAL01_07700, A0A511X032)

Pathway: isopentenyl diphosphate biosynthesis via mevalonate pathway (isoprenoid biosynthesis) in Halolactibacillus alkaliphilus.
